L-arginine biosynthesis in Pelagibaculum spongiae

Class: Amino-acid biosynthesis. Proteins placed by automatic annotation (unreviewed entries).

Sub-pathway: N(2)-acetyl-L-ornithine from L-glutamate
Step 1 of 4: amino-acid N-acetyltransferase (EC 2.3.1.1). Genes: argA (DC094_14975, A0A2V1GYI4)
  L-glutamate + acetyl-CoA = N-acetyl-L-glutamate + CoA + H(+) [RHEA:24292]
Step 1 of 4: amino-acid N-acetyltransferase (EC 2.3.1.1); glutamate N-acetyltransferase (EC 2.3.1.35). Genes: argJ (DC094_02225, A0A2V1H071)
  L-glutamate + acetyl-CoA = N-acetyl-L-glutamate + CoA + H(+) [RHEA:24292]
  N(2)-acetyl-L-ornithine + L-glutamate = N-acetyl-L-glutamate + L-ornithine [RHEA:15349]
Step 2 of 4: acetylglutamate kinase (EC 2.7.2.8). Genes: argB (DC094_14510, A0A2V1GTD8)
  N-acetyl-L-glutamate + ATP = N-acetyl-L-glutamyl 5-phosphate + ADP [RHEA:14629]
Step 3 of 4: N-acetyl-gamma-glutamyl-phosphate reductase (EC 1.2.1.38). Genes: argC (DC094_15315, A0A2V1GSW1)
  N-acetyl-L-glutamate 5-semialdehyde + phosphate + NADP(+) = N-acetyl-L-glutamyl 5-phosphate + NADPH + H(+) [RHEA:21588]
Step 4 of 4: acetylornithine transaminase (EC 2.6.1.11). Genes: argD (DC094_21625, A0A2V1GQY2), argD (DC094_04070, A0A2V1H2K3)
  N(2)-acetyl-L-ornithine + 2-oxoglutarate = N-acetyl-L-glutamate 5-semialdehyde + L-glutamate [RHEA:18049]

Sub-pathway: carbamoyl phosphate from bicarbonate
Step 1 of 1: carbamoyl-phosphate synthase (glutamine-hydrolyzing) (EC 6.3.5.5). Genes: carA (DC094_02890, A0A2V1H0I4)
  hydrogencarbonate + L-glutamine + 2 ATP + H2O = carbamoyl phosphate + L-glutamate + 2 ADP + phosphate + 2 H(+) [RHEA:18633]
  L-glutamine + H2O = L-glutamate + NH4(+) [RHEA:15889]
Step 1 of 1: carbamoyl-phosphate synthase (glutamine-hydrolyzing) (EC 6.3.5.5); carbamoyl-phosphate synthase (ammonia) (EC 6.3.4.16). Genes: carB (DC094_02885, A0A2V1H6D0)
  hydrogencarbonate + L-glutamine + 2 ATP + H2O = carbamoyl phosphate + L-glutamate + 2 ADP + phosphate + 2 H(+) [RHEA:18633]
  hydrogencarbonate + NH4(+) + 2 ATP = carbamoyl phosphate + 2 ADP + phosphate + 2 H(+) [RHEA:18029]

Sub-pathway: L-arginine from L-ornithine and carbamoyl phosphate
Step 2 of 3: argininosuccinate synthase (EC 6.3.4.5). Genes: argG (DC094_10455, A0A2V1H0V9)
  L-citrulline + L-aspartate + ATP = 2-(N(omega)-L-arginino)succinate + AMP + diphosphate + H(+) [RHEA:10932]
Step 3 of 3: argininosuccinate lyase (EC 4.3.2.1). Genes: argH (DC094_06965, A0A2V1H2U2)
  2-(N(omega)-L-arginino)succinate = fumarate + L-arginine [RHEA:24020]

Not placed at a step:
Other members. Genes: argR (DC094_11490, A0A2V1GU77)
